# SNARE interactions in vesicular transport - Xiphophorus hellerii (green swordtail)
KEGG pathway xhe04130
Organism: Xiphophorus hellerii (green swordtail) (Eukaryotes > Animals > Fishes > other Teleostei)
The steps and any description are KEGG's general ones. This genome's genes are matched to them by orthology.
Class: Genetic Information Processing > Folding, sorting and degradation

## Interactions and regulation (reference wiring, genes placed by orthology)
* vamp1 group (vamp1, vamp2, vamp3, 116731266 [VAMP2]) activates the complex of snap23.1 + stx1a group (stx1a, stx3b, stx3a, stx2b, stx1b, stx4, 116725002 [STX1B_2_3]).
* vamp4 activates the complex of snap23.1 + stx1a group.
* vamp4 activates the complex of stx16 + stx6 + vti1b/vti1a.
* ykt6 activates the complex of vti1b/vti1a + stx8 + stx7l.
* bet1l/bet1 activates the complex of sec22ba/sec22bb + gosr2 + stx5a.
* sec22ba/sec22bb activates the complex of bnip1a/bnip1b + use1 + stx18.

## Genes
* stx1a (116737433): syntaxin-1A-like isoform X1 [K04560]
* stx3b (116714677): syntaxin-3-like isoform X1 [K08486]
* stx3a (116720763): syntaxin-3-like [K08486]
* 116725002: syntaxin-2-like isoform X1 [K08486]
* stx2b (116729124): syntaxin-2-like [K08486]
* stx1b (116736251): syntaxin-1B [K08486]
* 116709081: syntaxin-11-like [K08487]
* stx11a (116709172): syntaxin-11-like [K08487]
* stx19 (116722560): syntaxin-19 [K08487]
* 116734638: syntaxin-11-like [K08487]
* stx7l (116734380): syntaxin-7 [K08488]
* stx16 (116710830): syntaxin-16 isoform X1 [K08489]
* stx5a (116714666): LOW QUALITY PROTEIN: syntaxin-5 [K08490]
* stx17 (116717685): syntaxin-17 [K08491]
* stx18 (116710749): syntaxin-18 [K08492]
* vti1b (116708503): vesicle transport through interaction with t-SNAREs homolog 1B [K08493]
* vti1a (116727142): vesicle transport through interaction with t-SNAREs homolog 1A isoform X1 [K08493]
* gosr1 (116708197): Golgi SNAP receptor complex member 1 [K08495]
* 116728839: Golgi SNAP receptor complex member 1-like [K08495]
* gosr2 (116735393): Golgi SNAP receptor complex member 2 [K08496]
* bnip1a (116714049): vesicle transport protein SEC20-like [K08497]
* bnip1b (116728510): vesicle transport protein SEC20-like isoform X1 [K08497]
* stx6 (116725694): syntaxin-6 [K08498]
* stx8 (116719815): syntaxin-8 [K08501]
* bet1l (116709391): BET1-like protein [K08504]
* bet1 (116731399): BET1 homolog [K08504]
* use1 (116725290): vesicle transport protein USE1 isoform X1 [K08507]
* snap23.1 (116708750): synaptosomal-associated protein 23 isoform X1 [K08508]
* snap29 (116730294): synaptosomal-associated protein 29 [K08509]
* vamp1 (116717100): vesicle-associated membrane protein 1 [K08510]
* 116724129: vesicle-associated membrane protein 8-like [K08512]
* 116729245: vesicle-associated membrane protein 8-like [K08512]
* vamp8 (116730152): vesicle-associated membrane protein 8-like [K08512]
* vamp4 (116725603): vesicle-associated membrane protein 4 isoform X1 [K08513]
* 116729932: vesicle-associated membrane protein 5-like isoform X1 [K08514]
* vamp7 (116714711): vesicle-associated membrane protein 7 isoform X1 [K08515]
* ykt6 (116729828): synaptobrevin homolog YKT6 [K08516]
* sec22ba (116721625): vesicle-trafficking protein SEC22b-like [K08517]
* sec22bb (116725665): vesicle-trafficking protein SEC22b isoform X1 [K08517]
* stx4 (116727360): syntaxin-4 [K13502]
* vamp2 (116728940): vesicle-associated membrane protein 2 [K13504]
* 116731266: vesicle-associated membrane protein 2-like [K13504]
* vamp3 (116710515): vesicle-associated membrane protein 3 [K13505]
